Fatty acid beta-oxidation in Umezawaea tangerina

Class: Lipid metabolism. Proteins placed by automatic annotation (unreviewed entries).

Member: 3-hydroxyacyl-CoA dehydrogenase (EC 1.1.1.35). Genes: CLV43_123109 (A0A2T0SC57), CLV43_104206 (A0A2T0T9N3)
  a (3S)-3-hydroxyacyl-CoA + NAD(+) = a 3-oxoacyl-CoA + NADH + H(+) [RHEA:22432]
